A KEGG organism pathway
Organism: Pseudomonas versuta (Prokaryotes > Bacteria > other Gammaproteobacteria > Pseudomonas)
Derived from the reference map by orthology, which does not show that the pathway is active here.

## Reaction sequence 1
1) L-Leucine <=> 4-Methyl-2-oxopentanoate. L-Leucine + 2-Oxoglutarate <=> 4-Methyl-2-oxopentanoate + L-Glutamate (R01090, EC 2.6.1.42). Catalysed by branched-chain amino acid aminotransferase: AOC04_18365.
2) 4-Methyl-2-oxopentanoate + Enzyme N6-(lipoyl)lysine => [Dihydrolipoyllysine-residue (2-methylpropanoyl)transferase] S-(3-methylbutanoyl)dihydrolipoyllysine. 4-Methyl-2-oxopentanoate + Thiamin diphosphate <=> 3-Methyl-1-hydroxybutyl-ThPP + CO2 (R07601, EC 1.2.4.4). Catalysed by 2-oxoisovalerate dehydrogenase E1 component subunit alpha: AOC04_11805; 2-oxoisovalerate dehydrogenase E1 component subunit beta: AOC04_11810. Then: 3-Methyl-1-hydroxybutyl-ThPP + Enzyme N6-(lipoyl)lysine <=> [Dihydrolipoyllysine-residue (2-methylpropanoyl)transferase] S-(3-methylbutanoyl)dihydrolipoyllysine + Thiamin diphosphate (R07602, EC 1.2.4.4). Catalysed by 2-oxoisovalerate dehydrogenase E1 component subunit alpha: AOC04_11805; 2-oxoisovalerate dehydrogenase E1 component subunit beta: AOC04_11810.
3) [Dihydrolipoyllysine-residue (2-methylpropanoyl)transferase] S-(3-methylbutanoyl)dihydrolipoyllysine => 3-Methylbutanoyl-CoA + Enzyme N6-(dihydrolipoyl)lysine. 3-Methylbutanoyl-CoA + Enzyme N6-(dihydrolipoyl)lysine <=> CoA + [Dihydrolipoyllysine-residue (2-methylpropanoyl)transferase] S-(3-methylbutanoyl)dihydrolipoyllysine (R04097, EC 2.3.1.168). Catalysed by 2-oxoisovalerate dehydrogenase E2 component (dihydrolipoyl transacylase): AOC04_11815.
4) Enzyme N6-(dihydrolipoyl)lysine => Enzyme N6-(lipoyl)lysine. Enzyme N6-(dihydrolipoyl)lysine + NAD+ <=> Enzyme N6-(lipoyl)lysine + NADH + H+ (R07618, EC 1.8.1.4). Catalysed by dihydrolipoyl dehydrogenase: AOC04_04470, AOC04_11820, AOC04_22970.
5) From the product of step 3: 3-Methylbutanoyl-CoA => 3-Methylcrotonyl-CoA. 3-Methylbutanoyl-CoA + FAD <=> 3-Methylcrotonyl-CoA + FADH2 (R04095, EC 1.3.8.4, 1.3.8.7). Catalysed by acyl-CoA dehydrogenase: AOC04_13505; isovaleryl-CoA dehydrogenase: AOC04_13530.
6) 3-Methylcrotonyl-CoA => 3-Methylglutaconyl-CoA. ATP + 3-Methylcrotonyl-CoA + HCO3- <=> ADP + Orthophosphate + 3-Methylglutaconyl-CoA (R04138, EC 6.4.1.4). Catalysed by 3-methylcrotonyl-CoA carboxylase alpha subunit: AOC04_13545; 3-methylcrotonyl-CoA carboxylase beta subunit: AOC04_13535.
7) 3-Methylglutaconyl-CoA <=> (S)-3-Hydroxy-3-methylglutaryl-CoA. (S)-3-Hydroxy-3-methylglutaryl-CoA <=> 3-Methylglutaconyl-CoA + H2O (R02085, EC 4.2.1.18). Catalysed by methylglutaconyl-CoA hydratase: AOC04_13540.
8) (S)-3-Hydroxy-3-methylglutaryl-CoA => Acetoacetate. (S)-3-Hydroxy-3-methylglutaryl-CoA <=> Acetyl-CoA + Acetoacetate (R01360, EC 4.1.3.4). Catalysed by hydroxymethylglutaryl-CoA lyase: AOC04_13520.

## Further reactions
  L-Leucine <=> 4-Methyl-2-oxopentanoate. L-Leucine + H2O + NAD+ <=> 4-Methyl-2-oxopentanoate + Ammonia + NADH + H+ (R01088, EC 1.4.1.9). Catalysed by leucine dehydrogenase: AOC04_13560, AOC04_15895.
  3-Methyl-2-oxobutanoic acid + Thiamin diphosphate => 2-Methyl-1-hydroxypropyl-ThPP. 3-Methyl-2-oxobutanoic acid + Thiamin diphosphate <=> 2-Methyl-1-hydroxypropyl-ThPP + CO2 (R07599, EC 1.2.4.4). Catalysed by 2-oxoisovalerate dehydrogenase E1 component subunit alpha: AOC04_11805; 2-oxoisovalerate dehydrogenase E1 component subunit beta: AOC04_11810.
  2-Methyl-1-hydroxypropyl-ThPP + Enzyme N6-(lipoyl)lysine <=> [Dihydrolipoyllysine-residue (2-methylpropanoyl)transferase] S-(2-methylpropanoyl)dihydrolipoyllysine + Thiamin diphosphate (R07600, EC 1.2.4.4). Catalysed by 2-oxoisovalerate dehydrogenase E1 component subunit alpha: AOC04_11805; 2-oxoisovalerate dehydrogenase E1 component subunit beta: AOC04_11810.
  (S)-3-Methyl-2-oxopentanoic acid + Thiamin diphosphate => 2-Methyl-1-hydroxybutyl-ThPP. (S)-3-Methyl-2-oxopentanoic acid + Thiamin diphosphate <=> 2-Methyl-1-hydroxybutyl-ThPP + CO2 (R07603, EC 1.2.4.4). Catalysed by 2-oxoisovalerate dehydrogenase E1 component subunit alpha: AOC04_11805; 2-oxoisovalerate dehydrogenase E1 component subunit beta: AOC04_11810.
  Enzyme N6-(lipoyl)lysine + 2-Methyl-1-hydroxybutyl-ThPP => [Dihydrolipoyllysine-residue (2-methylpropanoyl)transferase] S-(2-methylbutanoyl)dihydrolipoyllysine + Thiamin diphosphate. 2-Methyl-1-hydroxybutyl-ThPP + Enzyme N6-(lipoyl)lysine <=> [Dihydrolipoyllysine-residue (2-methylpropanoyl)transferase] S-(2-methylbutanoyl)dihydrolipoyllysine + Thiamin diphosphate (R07604, EC 1.2.4.4). Catalysed by 2-oxoisovalerate dehydrogenase E1 component subunit alpha: AOC04_11805; 2-oxoisovalerate dehydrogenase E1 component subunit beta: AOC04_11810.
  [Dihydrolipoyllysine-residue (2-methylpropanoyl)transferase] S-(2-methylbutanoyl)dihydrolipoyllysine => (S)-2-Methylbutanoyl-CoA + Enzyme N6-(dihydrolipoyl)lysine. (S)-2-Methylbutanoyl-CoA + Enzyme N6-(dihydrolipoyl)lysine <=> CoA + [Dihydrolipoyllysine-residue (2-methylpropanoyl)transferase] S-(2-methylbutanoyl)dihydrolipoyllysine (R03174, EC 2.3.1.168). Catalysed by 2-oxoisovalerate dehydrogenase E2 component (dihydrolipoyl transacylase): AOC04_11815.
  (S)-2-Methylbutanoyl-CoA => 2-Methylbut-2-enoyl-CoA. (S)-2-Methylbutanoyl-CoA + Acceptor <=> 2-Methylbut-2-enoyl-CoA + Reduced acceptor (R03172, EC 1.3.8.1, 1.3.8.7). Catalysed by butyryl-CoA dehydrogenase: AOC04_06515; acyl-CoA dehydrogenase: AOC04_13505.
  2-Methylbut-2-enoyl-CoA => (2S,3S)-3-Hydroxy-2-methylbutanoyl-CoA. (2S,3S)-3-Hydroxy-2-methylbutanoyl-CoA <=> 2-Methylbut-2-enoyl-CoA + H2O (R04204, EC 4.2.1.17). Catalysed by enoyl-CoA hydratase: AOC04_06520, AOC04_07900; 3-hydroxyacyl-CoA dehydrogenase / enoyl-CoA hydratase / 3-hydroxybutyryl-CoA epimerase / enoyl-CoA isomerase: fadB (AOC04_03745).
  (2S,3S)-3-Hydroxy-2-methylbutanoyl-CoA <=> 2-Methylacetoacetyl-CoA. (2S,3S)-3-Hydroxy-2-methylbutanoyl-CoA + NAD+ <=> 2-Methylacetoacetyl-CoA + NADH + H+ (R04203, EC 1.1.1.35). Catalysed by 3-hydroxyacyl-CoA dehydrogenase / enoyl-CoA hydratase / 3-hydroxybutyryl-CoA epimerase / enoyl-CoA isomerase: fadB.
  2-Methylacetoacetyl-CoA => Propanoyl-CoA + Acetyl-CoA. Propanoyl-CoA + Acetyl-CoA <=> CoA + 2-Methylacetoacetyl-CoA (R00927, EC 2.3.1.16). Catalysed by acetyl-CoA acyltransferase: fadA (AOC04_03750), AOC04_06375, AOC04_06395.
  Acetyl-CoA <=> Acetoacetyl-CoA. 2 Acetyl-CoA <=> CoA + Acetoacetyl-CoA (R00238, EC 2.3.1.16, 2.3.1.9). Catalysed by acetyl-CoA C-acetyltransferase: AOC04_06375, AOC04_06395, AOC04_06510, AOC04_10100, AOC04_16730, AOC04_17480; acetyl-CoA acyltransferase: fadA, AOC04_06375, AOC04_06395.
  [Dihydrolipoyllysine-residue (2-methylpropanoyl)transferase] S-(2-methylpropanoyl)dihydrolipoyllysine => 2-Methylpropanoyl-CoA + Enzyme N6-(dihydrolipoyl)lysine. 2-Methylpropanoyl-CoA + Enzyme N6-(dihydrolipoyl)lysine <=> CoA + [Dihydrolipoyllysine-residue (2-methylpropanoyl)transferase] S-(2-methylpropanoyl)dihydrolipoyllysine (R02662, EC 2.3.1.168). Catalysed by 2-oxoisovalerate dehydrogenase E2 component (dihydrolipoyl transacylase): AOC04_11815.
  2-Methylpropanoyl-CoA => 2-Methylprop-2-enoyl-CoA. 2-Methylpropanoyl-CoA + Acceptor <=> 2-Methylprop-2-enoyl-CoA + Reduced acceptor (R02661, EC 1.3.8.1, 1.3.8.7). Catalysed by butyryl-CoA dehydrogenase: AOC04_06515; acyl-CoA dehydrogenase: AOC04_13505.
  2-Methylprop-2-enoyl-CoA => (S)-3-Hydroxyisobutyryl-CoA. 2-Methylprop-2-enoyl-CoA + H2O <=> (S)-3-Hydroxyisobutyryl-CoA (R04224, EC 4.2.1.17). Catalysed by enoyl-CoA hydratase: AOC04_06520, AOC04_07900; 3-hydroxyacyl-CoA dehydrogenase / enoyl-CoA hydratase / 3-hydroxybutyryl-CoA epimerase / enoyl-CoA isomerase: fadB.
  (S)-3-Hydroxyisobutyrate <=> (S)-Methylmalonate semialdehyde. (S)-3-Hydroxyisobutyrate + NAD+ <=> (S)-Methylmalonate semialdehyde + NADH + H+ (R05066, EC 1.1.1.31). Catalysed by 3-hydroxyisobutyrate dehydrogenase: AOC04_17280.
  (S)-Methylmalonate semialdehyde => Methylmalonate. (S)-Methylmalonate semialdehyde + NAD+ + H2O <=> Methylmalonate + NADH + H+ (R03869, EC 1.2.1.3). Catalysed by aldehyde dehydrogenase (NAD+): AOC04_08350.
  3-Methylcrotonyl-CoA <=> 3-Hydroxyisovaleryl-CoA. 3-Hydroxyisovaleryl-CoA <=> 3-Methylcrotonyl-CoA + H2O (R04137, EC 4.2.1.17). Catalysed by enoyl-CoA hydratase: AOC04_06520, AOC04_07900; 3-hydroxyacyl-CoA dehydrogenase / enoyl-CoA hydratase / 3-hydroxybutyryl-CoA epimerase / enoyl-CoA isomerase: fadB.
  Acetoacetate <=> Acetoacetyl-CoA. Succinyl-CoA + Acetoacetate <=> Succinate + Acetoacetyl-CoA (R00410, EC 2.8.3.5). Catalysed by 3-oxoacid CoA-transferase subunit A: AOC04_02130, AOC04_08780; 3-oxoacid CoA-transferase subunit B: AOC04_02135, AOC04_08775.
  L-Valine <=> 3-Methyl-2-oxobutanoic acid. L-Valine + 2-Oxoglutarate <=> 3-Methyl-2-oxobutanoic acid + L-Glutamate (R01214, EC 2.6.1.42). Catalysed by branched-chain amino acid aminotransferase: AOC04_18365.
  L-Valine <=> 3-Methyl-2-oxobutanoic acid. L-Valine + H2O + NAD+ <=> 3-Methyl-2-oxobutanoic acid + Ammonia + NADH + H+ (R01434, EC 1.4.1.9). Catalysed by leucine dehydrogenase: AOC04_13560, AOC04_15895.
  2-Methyl-3-oxopropanoate => Propanoyl-CoA. 2-Methyl-3-oxopropanoate + CoA + NAD+ <=> Propanoyl-CoA + CO2 + NADH + H+ (R00922, EC 1.2.1.27). Catalysed by malonate-semialdehyde dehydrogenase (acetylating) / methylmalonate-semialdehyde dehydrogenase: AOC04_05930, AOC04_17285, AOC04_17375.
  L-Isoleucine <=> (S)-3-Methyl-2-oxopentanoic acid. L-Isoleucine + 2-Oxoglutarate <=> (S)-3-Methyl-2-oxopentanoic acid + L-Glutamate (R02199, EC 2.6.1.42). Catalysed by branched-chain amino acid aminotransferase: AOC04_18365.
  L-3-Aminoisobutanoate <=> (S)-Methylmalonate semialdehyde. L-Alanine + (S)-Methylmalonate semialdehyde <=> Pyruvate + L-3-Aminoisobutanoate (R04187, EC 2.6.1.18). Catalysed by beta-alanine--pyruvate transaminase: AOC04_08345, AOC04_17380.
  L-3-Aminoisobutanoate <=> (S)-Methylmalonate semialdehyde. L-3-Aminoisobutanoate + 2-Oxoglutarate <=> (S)-Methylmalonate semialdehyde + L-Glutamate (R04188, EC 2.6.1.22). Catalysed by 4-aminobutyrate aminotransferase / (S)-3-amino-2-methylpropionate transaminase / 5-aminovalerate transaminase: AOC04_01675.

The pathway described above: Valine, leucine and isoleucine degradation - Pseudomonas versuta
KEGG pathway ppsy00280
Class: Metabolism > Amino acid metabolism

## Modules complete in this genome
  Leucine degradation, leucine => acetoacetate + acetyl-CoA (M00036)
